L-leucine biosynthesis in Carboxydocella thermautotrophica DSM 16521

Class: Amino-acid biosynthesis. Proteins placed by automatic annotation (unreviewed entries).

Sub-pathway: L-leucine from 3-methyl-2-oxobutanoate
Step 1 of 4: 2-isopropylmalate synthase (EC 2.3.3.13). Genes: leuA (SAMN02745885_00067, A0A1T4L7N7)
  3-methyl-2-oxobutanoate + acetyl-CoA + H2O = (2S)-2-isopropylmalate + CoA + H(+) [RHEA:21524]
Step 2 of 4: 3-isopropylmalate dehydratase (EC 4.2.1.33). Genes: leuD (SAMN02745885_00065, A0A1T4L7R5), leuC (SAMN02745885_00066, A0A1T4L7S8)
  (2R,3S)-3-isopropylmalate = (2S)-2-isopropylmalate [RHEA:32287]
Step 3 of 4: 3-isopropylmalate dehydrogenase (EC 1.1.1.85). Genes: leuB (SAMN02745885_00064, A0A1T4L7L6)
  (2R,3S)-3-isopropylmalate + NAD(+) = 4-methyl-2-oxopentanoate + CO2 + NADH [RHEA:32271]
Step 4 of 4: branched-chain-amino-acid transaminase (EC 2.6.1.42). Genes: ilvE (SAMN02745885_00073, A0A1T4L8J3)
  L-leucine + 2-oxoglutarate = 4-methyl-2-oxopentanoate + L-glutamate [RHEA:18321]
  L-valine + 2-oxoglutarate = 3-methyl-2-oxobutanoate + L-glutamate [RHEA:24813]
  L-isoleucine + 2-oxoglutarate = (S)-3-methyl-2-oxopentanoate + L-glutamate [RHEA:24801]
